Polyamine metabolism > putrescine biosynthesis > plastidial/nuclear pathway
Lolium perenne, MapMan bin assignment (PLAZA 5.0)

Identifier: 8.1.1
Parent bin: Polyamine metabolism > putrescine biosynthesis
Child terms with annotated genes: Polyamine metabolism > putrescine biosynthesis > plastidial/nuclear pathway > arginine decarboxylase (1); Polyamine metabolism > putrescine biosynthesis > plastidial/nuclear pathway > agmatine iminohydrolase (1); Polyamine metabolism > putrescine biosynthesis > plastidial/nuclear pathway > N-carbamoylputrescine amidohydrolase (1)

Polyamine metabolism > putrescine biosynthesis > plastidial/nuclear pathway > arginine decarboxylase (1):
- V3.Lp_chr7_0.1G560

Polyamine metabolism > putrescine biosynthesis > plastidial/nuclear pathway > agmatine iminohydrolase (1):
V3.Lp_chr2_0G15494

Polyamine metabolism > putrescine biosynthesis > plastidial/nuclear pathway > N-carbamoylputrescine amidohydrolase (1):
V3.Lp_chr6_0G10726
